EMBL GEMs Arthrobacter cupressi CGMCC 1 10783: Central Metabolism
Organism: Arthrobacter cupressi CGMCC 1 10783
3 reactions and 8 genes.
The model file names no subsystems; reactions are grouped by the subsystem or pathway that their identifiers have in BiGG, VMH, KEGG or MetaCyc, so a group may be only a fragment of its pathway.

reaction | equation | compartment | EC | gene rule | PMID
G3PD: Glycerol-3-phosphate dehydrogenase (FAD) | Flavin adenine dinucleotide oxidized + Glycerol 3-phosphate -> Dihydroxyacetone phosphate + Flavin adenine dinucleotide reduced | cytosol | 1.1.99.5 | WP_074591507.1 | -
INS2D: Inositol 2-dehydrogenase | Myo-Inositol + Nicotinamide adenine dinucleotide -> H+ + Nicotinamide adenine dinucleotide - reduced + 2-Inosose | cytosol | 1.1.1.18 | WP_074587293.1 or WP_074587319.1 or WP_074590390.1 | -
OCOAT1: 3-oxoacid CoA-transferase (Succinyl-CoA: acetoacetate) | Acetoacetate + Succinyl-CoA -> Acetoacetyl-CoA + Succinate | cytosol | 2.8.3.5 | WP_074589398.1 or WP_074589400.1 or (WP_074589128.1 and WP_074589129.1) or (WP_074589129.1 and WP_074589398.1) or (WP_074589398.1 and WP_074589400.1) | -

Genes: WP_074591507.1, WP_074587293.1, WP_074587319.1, WP_074590390.1, WP_074589398.1, WP_074589400.1, WP_074589128.1, WP_074589129.1